A KEGG organism pathway
Organism: Halobacillus naozhouensis (Prokaryotes > Bacteria > Bacilli > Halobacillus)
Genes are placed on KEGG's reference pathway by orthology. The organism may not use every step.

Reaction sequence 1
(1) L-Valine <=> 3-Methyl-2-oxobutanoic acid. L-Valine + 2-Oxoglutarate <=> 3-Methyl-2-oxobutanoic acid + L-Glutamate (R01214, EC 2.6.1.42). Catalysed by branched-chain amino acid aminotransferase: ilvE (P9989_07985), P9989_03430.
(2) 3-Methyl-2-oxobutanoic acid => 2-Dehydropantoate. 5,10-Methylenetetrahydrofolate + 3-Methyl-2-oxobutanoic acid + H2O <=> Tetrahydrofolate + 2-Dehydropantoate (R01226, EC 2.1.2.11). Catalysed by 3-methyl-2-oxobutanoate hydroxymethyltransferase: panB (P9989_11730).
(3) 2-Dehydropantoate <=> (R)-Pantoate. (R)-Pantoate + NADP+ <=> 2-Dehydropantoate + NADPH + H+ (R02472, EC 1.1.1.169). Catalysed by 2-dehydropantoate 2-reductase: P9989_05290, P9989_09865, P9989_16655.
(4) New starting compound: L-Aspartate => beta-Alanine. L-Aspartate <=> beta-Alanine + CO2 (R00489, EC 4.1.1.11). Catalysed by aspartate 1-decarboxylase: P9989_11720.
(5) (R)-Pantoate + beta-Alanine => Pantothenate. ATP + (R)-Pantoate + beta-Alanine <=> AMP + Diphosphate + Pantothenate (R02473, EC 6.3.2.1). Catalysed by pantoate--beta-alanine ligase: panC (P9989_11725).

Reaction sequence 2
(1) Pantothenate => D-4'-Phosphopantothenate. ATP + Pantothenate <=> ADP + D-4'-Phosphopantothenate (R03018, EC 2.7.1.33). Catalysed by type III pantothenate kinase: P9989_00585.
(2) D-4'-Phosphopantothenate => (R)-4'-Phosphopantothenoyl-L-cysteine. CTP + D-4'-Phosphopantothenate + L-Cysteine <=> CMP + Diphosphate + (R)-4'-Phosphopantothenoyl-L-cysteine (R04231, EC 6.3.2.5). Catalysed by phosphopantothenoylcysteine decarboxylase / phosphopantothenate---cysteine ligase: coaBC (P9989_10140).
(3) (R)-4'-Phosphopantothenoyl-L-cysteine => Pantetheine 4'-phosphate. (R)-4'-Phosphopantothenoyl-L-cysteine <=> Pantetheine 4'-phosphate + CO2 (R03269, EC 4.1.1.36). Catalysed by phosphopantothenoylcysteine decarboxylase / phosphopantothenate---cysteine ligase: coaBC.
(4) Pantetheine 4'-phosphate <=> Dephospho-CoA. ATP + Pantetheine 4'-phosphate <=> Diphosphate + Dephospho-CoA (R03035, EC 2.7.7.3). Catalysed by pantetheine-phosphate adenylyltransferase: coaD (P9989_09815).
(5) Dephospho-CoA => CoA. ATP + Dephospho-CoA <=> ADP + CoA (R00130, EC 2.7.1.24). Catalysed by dephospho-CoA kinase: coaE (P9989_13855).

Further reactions
* 3-Aminopropanal => beta-Alanine. 3-Aminopropanal + NAD+ + H2O <=> beta-Alanine + NADH + H+ (R00904, EC 1.2.1.3). Catalysed by aldehyde dehydrogenase (NAD+): P9989_04310, P9989_17995, P9989_18985, P9989_20790.
* CoA + Apo-[acyl-carrier protein] => Acyl-carrier protein + Adenosine 3',5'-bisphosphate. CoA + Apo-[acyl-carrier protein] <=> Adenosine 3',5'-bisphosphate + Acyl-carrier protein (R01625, EC 2.7.8.7). Catalysed by holo-[acyl-carrier protein] synthase: acpS (P9989_02265).
* Pyruvate => (S)-2-Acetolactate. (S)-2-Acetolactate + CO2 <=> 2 Pyruvate (R00226, EC 2.2.1.6). Catalysed by acetolactate synthase I/II/III large subunit: ilvB (P9989_07990), P9989_12285; acetolactate synthase I/III small subunit: ilvN (P9989_07995).
* (S)-2-Acetolactate => (R)-2,3-Dihydroxy-3-methylbutanoate. (R)-2,3-Dihydroxy-3-methylbutanoate + NADP+ <=> (S)-2-Acetolactate + NADPH + H+ (R04439, EC 1.1.1.86). Catalysed by ketol-acid reductoisomerase: ilvC (P9989_08000).
* (R)-2,3-Dihydroxy-3-methylbutanoate => 3-Methyl-2-oxobutanoic acid. (R)-2,3-Dihydroxy-3-methylbutanoate <=> 3-Methyl-2-oxobutanoic acid + H2O (R04441, EC 4.2.1.9). Catalysed by dihydroxy-acid dehydratase: ilvD (P9989_15120), P9989_17360.
* Pantetheine => Pantetheine 4'-phosphate. ATP + Pantetheine <=> ADP + Pantetheine 4'-phosphate (R02971, EC 2.7.1.33). Catalysed by type III pantothenate kinase: P9989_00585.
* N-((R)-Pantothenoyl)-L-cysteine => (R)-4'-Phosphopantothenoyl-L-cysteine. ATP + N-((R)-Pantothenoyl)-L-cysteine <=> ADP + (R)-4'-Phosphopantothenoyl-L-cysteine (R04391, EC 2.7.1.33). Catalysed by type III pantothenate kinase: P9989_00585.

The pathway described above: Pantothenate and CoA biosynthesis - Halobacillus naozhouensis
KEGG pathway hnz00770
Class: Metabolism > Metabolism of cofactors and vitamins

Modules complete in this genome
* Valine/isoleucine biosynthesis, pyruvate => valine / 2-oxobutanoate => isoleucine (M00019)
* Pantothenate biosynthesis, valine/L-aspartate => pantothenate (M00119)
* Coenzyme A biosynthesis, pantothenate => CoA (M00120)
